A KEGG organism pathway
Organism: Muntiacus reevesi (Reeves' muntjac) (Eukaryotes > Animals > Mammals > Artiodactyla)
Projected from a reference pathway through KEGG orthologs, so not all of it need apply to this organism.

Interactions and regulation (reference wiring, genes placed by orthology):
* VAMP1/VAMP2/VAMP3 activates the complex of SNAP23 + STX1A group (STX1A, STX2, STX1B, STX3, STX4).
* VAMP4 activates the complex of SNAP23 + STX1A group.
* VAMP4 activates the complex of STX16 + STX6 + VTI1A/VTI1B.
* YKT6 activates the complex of VTI1A/VTI1B + STX7.
* BET1L/BET1 activates the complex of SEC22B + GOSR2 + STX5.
* SEC22B activates the complex of BNIP1 + USE1 + STX18.

Genes:
* STX1A (136160752): syntaxin 1A [K04560]
* STX2 (136145838): (RefSeq) syntaxin-2 isoform X1 [K08486]
* STX1B (136157394): (RefSeq) syntaxin-1B [K08486]
* STX3 (136176079): (RefSeq) syntaxin-3 isoform X1 [K08486]
* STX19 (136152515): syntaxin 11 [K08487]
* STX11 (136165181): syntaxin 11 [K08487]
* STX7 (136165226): (RefSeq) syntaxin-7 [K08488]
* STX16 (136159458): syntaxin 16 [K08489]
* STX5 (136169651): syntaxin 5 [K08490]
* STX17 (136148274): syntaxin 17 [K08491]
* STX18 (136152634): syntaxin 18 [K08492]
* VTI1A (136160133): vesicle transport through interaction with t-SNAREs 1 [K08493]
* VTI1B (136171887): vesicle transport through interaction with t-SNAREs 1 [K08493]
* GOSR1 (136149015): Golgi SNAP receptor complex member 1 [K08495]
* GOSR2 (136149461): Golgi SNAP receptor complex member 2 [K08496]
* BNIP1 (136146535): protein transport protein SEC20 [K08497]
* STX6 (136168545): syntaxin 6 [K08498]
* BET1L (136169902): blocked early in transport 1 [K08504]
* BET1 (136170941): blocked early in transport 1 [K08504]
* USE1 (136165432): unconventional SNARE in the endoplasmic reticulum protein 1 [K08507]
* SNAP23 (136172176): (RefSeq) synaptosomal-associated protein 23 [K08508]
* SNAP29 (136145871): synaptosomal-associated protein 29 [K08509]
* VAMP1 (136173070): vesicle-associated membrane protein 1 [K08510]
* VAMP8 (136164322): vesicle-associated membrane protein 8 [K08512]
* VAMP4 (136168355): vesicle-associated membrane protein 4 [K08513]
* VAMP5 (136164323): vesicle-associated membrane protein 5 [K08514]
* VAMP7 (136153659): (RefSeq) vesicle-associated membrane protein 7 isoform X1 [K08515]
* YKT6 (136170772): synaptobrevin homolog YKT6 [K08516]
* SEC22B (136146891): vesicle transport protein SEC22 [K08517]
* STX4 (136158548): (RefSeq) syntaxin-4 [K13502]
* VAMP2 (136149783): vesicle-associated membrane protein 2 [K13504]
* VAMP3 (136168414): vesicle-associated membrane protein 3 [K13505]

Name of this pathway: SNARE interactions in vesicular transport - Muntiacus reevesi (Reeves' muntjac)
KEGG pathway mree04130
Class: Genetic Information Processing > Folding, sorting and degradation
